UMP biosynthesis via de novo pathway in Roseovarius azorensis

Class: Pyrimidine metabolism. Proteins placed by automatic annotation (unreviewed entries).

Sub-pathway: (S)-dihydroorotate from bicarbonate
Step 1 of 3: carbamoyl-phosphate synthase (glutamine-hydrolyzing) (EC 6.3.5.5); glutaminase (EC 3.5.1.2). Genes: carA (SAMN05443999_104113, A0A1H7NFB1)
  hydrogencarbonate + L-glutamine + 2 ATP + H2O = carbamoyl phosphate + L-glutamate + 2 ADP + phosphate + 2 H(+) [RHEA:18633]
  L-glutamine + H2O = L-glutamate + NH4(+) [RHEA:15889]
Step 1 of 3: carbamoyl-phosphate synthase (glutamine-hydrolyzing) (EC 6.3.5.5); carbamoyl-phosphate synthase (ammonia) (EC 6.3.4.16). Genes: carB (SAMN05443999_11616, A0A1H7WPB3)
  hydrogencarbonate + L-glutamine + 2 ATP + H2O = carbamoyl phosphate + L-glutamate + 2 ADP + phosphate + 2 H(+) [RHEA:18633]
  hydrogencarbonate + NH4(+) + 2 ATP = carbamoyl phosphate + 2 ADP + phosphate + 2 H(+) [RHEA:18029]
Step 2 of 3: aspartate carbamoyltransferase (EC 2.1.3.2). Genes: pyrB (SAMN05443999_11099, A0A1H7UIR7)
  carbamoyl phosphate + L-aspartate = N-carbamoyl-L-aspartate + phosphate + H(+) [RHEA:20013]
Step 3 of 3: dihydroorotase (EC 3.5.2.3). Genes: pyrC (SAMN05443999_103137, A0A1H7LU87)
  (S)-dihydroorotate + H2O = N-carbamoyl-L-aspartate + H(+) [RHEA:24296]

Sub-pathway: orotate from (S)-dihydroorotate (quinone route)
Step 1 of 1: dihydroorotate dehydrogenase (quinone) (EC 1.3.5.2). Genes: SAMN05443999_105136 (A0A1H7PZP9)
  (S)-dihydroorotate + a quinone = orotate + a quinol [RHEA:30187]

Sub-pathway: UMP from orotate
Step 1 of 2: orotate phosphoribosyltransferase (EC 2.4.2.10). Genes: pyrE (SAMN05443999_103138, A0A1H7LUM0)
  orotidine 5'-phosphate + diphosphate = orotate + 5-phospho-alpha-D-ribose 1-diphosphate [RHEA:10380]
Step 2 of 2: orotidine-5'-phosphate decarboxylase (EC 4.1.1.23). Genes: pyrF (SAMN05443999_105146, A0A1H7Q0Y3)
  orotidine 5'-phosphate + H(+) = UMP + CO2 [RHEA:11596]
